A KEGG organism pathway
Organism: Campylobacter gracilis (Prokaryotes > Bacteria > Campylobacterota > Campylobacter)
Derived from the reference map by orthology, which does not show that the pathway is active here.

## Reactions
* Malonyl-CoA + Acyl-carrier protein => Malonyl-[acyl-carrier protein]. Malonyl-CoA + Acyl-carrier protein <=> CoA + Malonyl-[acyl-carrier protein] (R01626, EC 2.3.1.39). Catalysed by [acyl-carrier-protein] S-malonyltransferase: fabD (CGRAC_0394).
* Apo-[acyl-carrier protein] => Acyl-carrier protein. CoA + Apo-[acyl-carrier protein] <=> Adenosine 3',5'-bisphosphate + Acyl-carrier protein (R01625, EC 2.7.8.7). Catalysed by holo-[acyl-carrier protein] synthase: acpS (CGRAC_0809).

Name of this pathway: Mycolic acid biosynthesis - Campylobacter gracilis
KEGG pathway cgra00074
Class: Metabolism > Lipid metabolism
